Gluconeogenesis in Mammaliicoccus stepanovicii

Class: Carbohydrate biosynthesis. Proteins placed by automatic annotation (unreviewed entries).

Member: fructose-bisphosphatase (EC 3.1.3.11). Genes: fbp (SAMEA4384403_00278, A0A239YEJ4)
  beta-D-fructose 1,6-bisphosphate + H2O = beta-D-fructose 6-phosphate + phosphate [RHEA:11064]
Member: glucose-6-phosphate isomerase (EC 5.3.1.9). Genes: pgi (SAMEA4384403_01898, A0A239ZSZ3)
  alpha-D-glucose 6-phosphate = beta-D-fructose 6-phosphate [RHEA:11816]
Member: triose-phosphate isomerase (EC 5.3.1.1). Genes: tpiA (SAMEA4384403_02036, A0A239ZXN1)
  D-glyceraldehyde 3-phosphate = dihydroxyacetone phosphate [RHEA:18585]
Member: phosphoenolpyruvate carboxykinase (ATP) (EC 4.1.1.49). Genes: pckA (SAMEA4384403_00937, A0A239YXN4)
  oxaloacetate + ATP = phosphoenolpyruvate + ADP + CO2 [RHEA:18617]
Member: L-serine ammonia-lyase (EC 4.3.1.17). Genes: sdhB_1 (SAMEA4384403_01590, A0A239ZIZ7)
  L-serine = pyruvate + NH4(+) [RHEA:19169]
